Pyruvate fermentation in Streptomyces luteogriseus

Class: Fermentation. Proteins placed by automatic annotation (unreviewed entries).

Sub-pathway: formate from pyruvate
Step 1 of 1: formate C-acetyltransferase (EC 2.3.1.54). Genes: BJ965_001389 (A0A7W7DLH6)
  formate + acetyl-CoA = pyruvate + CoA [RHEA:11844]
